UMP biosynthesis via de novo pathway in Thermus filiformis

Class: Pyrimidine metabolism. Proteins placed by automatic annotation (unreviewed entries).

Sub-pathway: (S)-dihydroorotate from bicarbonate
Step 1 of 3: carbamoyl-phosphate synthase (glutamine-hydrolyzing) (EC 6.3.5.5); glutaminase (EC 3.5.1.2). Genes: carA (THFILI_09265, A0A0D6X9B3)
  hydrogencarbonate + L-glutamine + 2 ATP + H2O = carbamoyl phosphate + L-glutamate + 2 ADP + phosphate + 2 H(+) [RHEA:18633]
  L-glutamine + H2O = L-glutamate + NH4(+) [RHEA:15889]
Step 1 of 3: carbamoyl-phosphate synthase (glutamine-hydrolyzing) (EC 6.3.5.5); carbamoyl-phosphate synthase (ammonia) (EC 6.3.4.16). Genes: carB (THFILI_06735, A0A0A2WSP1)
  hydrogencarbonate + L-glutamine + 2 ATP + H2O = carbamoyl phosphate + L-glutamate + 2 ADP + phosphate + 2 H(+) [RHEA:18633]
  hydrogencarbonate + NH4(+) + 2 ATP = carbamoyl phosphate + 2 ADP + phosphate + 2 H(+) [RHEA:18029]
Step 2 of 3: aspartate carbamoyltransferase (EC 2.1.3.2). Genes: pyrB (THFILI_09415, A0A0A2WSP7)
  carbamoyl phosphate + L-aspartate = N-carbamoyl-L-aspartate + phosphate + H(+) [RHEA:20013]
Step 3 of 3: dihydroorotase (EC 3.5.2.3). Genes: pyrC (THFILI_09410, A0A0A2X9B0)
  (S)-dihydroorotate + H2O = N-carbamoyl-L-aspartate + H(+) [RHEA:24296]

Sub-pathway: orotate from (S)-dihydroorotate (quinone route)
Step 1 of 1: dihydroorotate dehydrogenase (quinone) (EC 1.3.5.2). Genes: pyrD (THFILI_09400, A0A0A2WPM1)
  (S)-dihydroorotate + a quinone = orotate + a quinol [RHEA:30187]

Sub-pathway: UMP from orotate
Step 1 of 2: orotate phosphoribosyltransferase (EC 2.4.2.10). Genes: pyrE (THFILI_10815, A0A0D6X9U1)
  orotidine 5'-phosphate + diphosphate = orotate + 5-phospho-alpha-D-ribose 1-diphosphate [RHEA:10380]
Step 2 of 2: orotidine-5'-phosphate decarboxylase (EC 4.1.1.23). Genes: THFILI_10820 (A0A0A2WP30)
  orotidine 5'-phosphate + H(+) = UMP + CO2 [RHEA:11596]

Not placed at a step:
Other members. Genes: THFILI_03230 (A0A0A2X7C6)
